Glycine, serine, alanine, and threonine metabolism in Desulfovibrio cuneatus DSM 11391
Subsystem of EMBL GEMs Desulfovibrio cuneatus DSM 11391, a genome-scale metabolic model of Desulfovibrio cuneatus DSM 11391. It holds 3 reactions and 2 genes.
The model file names no subsystems; reactions are grouped by the subsystem or pathway that their identifiers have in BiGG, VMH, KEGG or MetaCyc, so a group may be only a fragment of its pathway.

reaction | equation | compartment | EC | gene rule | PMID
HSDx | L-Homoserine + Nicotinamide adenine dinucleotide <=> L-Aspartate 4-semialdehyde + H+ + Nicotinamide adenine dinucleotide - reduced | cytosol | 1.1.1.3 | WP_027188584.1 | -
L-allo-Threonine Aldolase | L-Allo-threonine => Acetaldehyde + Glycine | cytosol | 4.1.2.5 | WP_027188548.1 | -
Threonine aldolase | L-Threonine => Acetaldehyde + Glycine | cytosol | 4.1.2.5 | WP_027188548.1 | -